Selenocysteinyl-tRNA(Sec) biosynthesis in Thermostaphylospora chromogena

Class: Aminoacyl-tRNA biosynthesis. Proteins placed by automatic annotation (unreviewed entries).

Sub-pathway: L-seryl-tRNA(Sec) from L-serine and tRNA(Sec)
Step 1 of 1: serine--tRNA ligase (EC 6.1.1.11). Genes: serS (SAMN04489764_1669, A0A1H1CXA4)
  tRNA(Sec) + L-serine + ATP = L-seryl-tRNA(Sec) + AMP + diphosphate + H(+) [RHEA:42580]
  tRNA(Ser) + L-serine + ATP = L-seryl-tRNA(Ser) + AMP + diphosphate + H(+) [RHEA:12292]

Sub-pathway: selenocysteinyl-tRNA(Sec) from L-seryl-tRNA(Sec) (bacterial route)
Step 1 of 1: L-seryl-tRNA(Sec) selenium transferase (EC 2.9.1.1). Genes: selA (SAMN04489764_3843, A0A1H1GVB3)
  L-seryl-tRNA(Sec) + selenophosphate + H(+) = L-selenocysteinyl-tRNA(Sec) + phosphate [RHEA:22728]
